Organism: Hallella multisaccharivorax DSM 17128. Proteins placed by automatic annotation (unreviewed entries).

Sub-pathway: L-leucine from 3-methyl-2-oxobutanoate
Step 1 of 4: 2-isopropylmalate synthase (EC 2.3.3.13). Genes: leuA (Premu_1559, F8NC05)
  3-methyl-2-oxobutanoate + acetyl-CoA + H2O = (2S)-2-isopropylmalate + CoA + H(+) [RHEA:21524]
Step 2 of 4: 3-isopropylmalate dehydratase (EC 4.2.1.33). Genes: leuD (Premu_1557, F8NC03), Premu_1558 (F8NC04)
  (2R,3S)-3-isopropylmalate = (2S)-2-isopropylmalate [RHEA:32287]
Step 3 of 4: 3-isopropylmalate dehydrogenase (EC 1.1.1.85). Genes: leuB (Premu_1555, F8NC01)
  (2R,3S)-3-isopropylmalate + NAD(+) = 4-methyl-2-oxopentanoate + CO2 + NADH [RHEA:32271]
Step 4 of 4: branched-chain-amino-acid transaminase (EC 2.6.1.42). Genes: Premu_1859 (F8N6F8)
  L-isoleucine + 2-oxoglutarate = (S)-3-methyl-2-oxopentanoate + L-glutamate [RHEA:24801]
  L-valine + 2-oxoglutarate = 3-methyl-2-oxobutanoate + L-glutamate [RHEA:24813]
  L-leucine + 2-oxoglutarate = 4-methyl-2-oxopentanoate + L-glutamate [RHEA:18321]

Pathway: L-leucine biosynthesis (amino-acid biosynthesis) in Hallella multisaccharivorax DSM 17128.
